Organism: Absidia glauca. Proteins placed by automatic annotation (unreviewed entries).

Sub-pathway: lanosterol from farnesyl diphosphate
Step 1 of 3: squalene synthase (EC 2.5.1.21). Genes: ABSGL_00058.1 scaffold 129 (A0A163IQD0)
  2 (2E,6E)-farnesyl diphosphate + NADPH + H(+) = squalene + 2 diphosphate + NADP(+) [RHEA:32295]
  2 (2E,6E)-farnesyl diphosphate + NADH + H(+) = squalene + 2 diphosphate + NAD(+) [RHEA:32299]
Step 1 of 3: squalene synthase (EC 2.5.1.21). Genes: ABSGL_03086.1 scaffold 4127 (A0A168LVU2)
  2 (2E,6E)-farnesyl diphosphate + NADH + H(+) = squalene + 2 diphosphate + NAD(+) [RHEA:32299]
  2 (2E,6E)-farnesyl diphosphate + NADPH + H(+) = squalene + 2 diphosphate + NADP(+) [RHEA:32295]
Step 2 of 3: squalene monooxygenase (EC 1.14.14.17). Genes: ABSGL_02241.1 scaffold 2873 (A0A163J2S9), ABSGL_14206.1 scaffold 14385 (A0A163KJJ1)
  squalene + reduced [NADPH--hemoprotein reductase] + O2 = (S)-2,3-epoxysqualene + oxidized [NADPH--hemoprotein reductase] + H2O + H(+) [RHEA:25282]

Pathway: lanosterol biosynthesis (terpene metabolism) in Absidia glauca.
